Ent-kaurene biosynthesis

Organism: Arachis ipaensis
Source: Plant Reactome R-AIP-1119348; GO: ent-kaurene biosynthetic process (GO:0033332)

Inferred computationally, by protein orthology, from the curated rice pathway; names of forms and residue numbers follow that pathway's proteins.

Parent pathway: Secondary metabolism

Steps in order:

1. ent-copalyl diphosphate synthase
Inputs: geranylgeranyl diphosphate
Outputs: ent-copalyl diphosphate
Compartment: plastid stroma
Catalyst: Homologues of ent-kaurene synthase A [chloroplast], ent-copalyl diphosphate synthase activity (EC 5.5.1.13)
Where:
  geranylgeranyl diphosphate = 2-trans,6-trans,10-trans-geranylgeranyl diphosphate
  ent-copalyl diphosphate = 5beta,9alpha,10alpha-labda-8(20),13-dien-15-yl diphosphate
  Homologues of ent-kaurene synthase A = any of Araip.GIQ9Q, Araip.TYV7G, Araip.D6V1K, Araip.H9S11
Leads to: step 2

2. Ent-kaurene synthase
Inputs: ent-copalyl diphosphate [plastid stroma]
Outputs: PPi [chloroplast] + ent-kaur-16-ene [plastid stroma]
Catalyst: Araip.7D7PZ [chloroplast], ent-kaurene synthase activity (EC 4.2.3.19)
Where:
  ent-kaur-16-ene = ent-kaurene

Participating genes (5): Araip.7D7PZ, Araip.D6V1K, Araip.GIQ9Q, Araip.H9S11, Araip.TYV7G